Glycolate biosynthesis in Vibrio viridaestus

Class: Organic acid metabolism. Proteins placed by automatic annotation (unreviewed entries).

Sub-pathway: glycolate from 2-phosphoglycolate
Step 1 of 1: phosphoglycolate phosphatase (EC 3.1.3.18). Genes: EES38_18765 (A0A3N9TCS2)
  2-phosphoglycolate + H2O = glycolate + phosphate [RHEA:14369]
